# Pantothenate and CoA biosynthesis - Spiribacter sp. 2438
KEGG pathway spiz00770
Organism: Spiribacter sp. 2438 (Prokaryotes > Bacteria > other Gammaproteobacteria > Spiribacter)
Genes are placed on KEGG's reference pathway by orthology. The organism may not use every step.
Class: Metabolism > Metabolism of cofactors and vitamins

## Coenzyme A biosynthesis, pantothenate => CoA (module M00120, complete in this genome)
1. Pantothenate => D-4'-Phosphopantothenate. ATP + Pantothenate <=> ADP + D-4'-Phosphopantothenate (R03018, EC 2.7.1.33). Catalysed by type III pantothenate kinase: GJ672_08450.
2. D-4'-Phosphopantothenate => (R)-4'-Phosphopantothenoyl-L-cysteine. CTP + D-4'-Phosphopantothenate + L-Cysteine <=> CMP + Diphosphate + (R)-4'-Phosphopantothenoyl-L-cysteine (R04231, EC 6.3.2.5). Catalysed by phosphopantothenoylcysteine decarboxylase / phosphopantothenate---cysteine ligase: coaBC (GJ672_01090).
3. (R)-4'-Phosphopantothenoyl-L-cysteine => Pantetheine 4'-phosphate. (R)-4'-Phosphopantothenoyl-L-cysteine <=> Pantetheine 4'-phosphate + CO2 (R03269, EC 4.1.1.36). Catalysed by phosphopantothenoylcysteine decarboxylase / phosphopantothenate---cysteine ligase: coaBC.
4. Pantetheine 4'-phosphate <=> Dephospho-CoA. ATP + Pantetheine 4'-phosphate <=> Diphosphate + Dephospho-CoA (R03035, EC 2.7.7.3). Catalysed by pantetheine-phosphate adenylyltransferase: coaD (GJ672_01135).
5. Dephospho-CoA => CoA. ATP + Dephospho-CoA <=> ADP + CoA (R00130, EC 2.7.1.24). Catalysed by dephospho-CoA kinase: GJ672_07620.

## Pantothenate biosynthesis, valine/L-aspartate => pantothenate (module M00119, partly present)
1. L-Valine <=> 3-Methyl-2-oxobutanoic acid. L-Valine + 2-Oxoglutarate <=> 3-Methyl-2-oxobutanoic acid + L-Glutamate (R01214, EC 2.6.1.42). Catalysed by branched-chain amino acid aminotransferase: GJ672_00800.
2. 3-Methyl-2-oxobutanoic acid => 2-Dehydropantoate. 5,10-Methylenetetrahydrofolate + 3-Methyl-2-oxobutanoic acid + H2O <=> Tetrahydrofolate + 2-Dehydropantoate (R01226, EC 2.1.2.11). Catalysed by 3-methyl-2-oxobutanoate hydroxymethyltransferase: panB (GJ672_02615).
3. 2-Dehydropantoate <=> (R)-Pantoate. Reaction R02472. No gene is listed for this step.
4. New starting compound: L-Aspartate => beta-Alanine. L-Aspartate <=> beta-Alanine + CO2 (R00489, EC 4.1.1.11). Catalysed by aspartate 1-decarboxylase: GJ672_05095.
5. (R)-Pantoate + beta-Alanine => Pantothenate. ATP + (R)-Pantoate + beta-Alanine <=> AMP + Diphosphate + Pantothenate (R02473, EC 6.3.2.1). Catalysed by pantoate--beta-alanine ligase: GJ672_02620.

## Further reactions
* 3-Aminopropanal => beta-Alanine. 3-Aminopropanal + NAD+ + H2O <=> beta-Alanine + NADH + H+ (R00904, EC 1.2.1.3). Catalysed by aldehyde dehydrogenase (NAD+): GJ672_05470.
* Pantetheine 4'-phosphate <=> Dephospho-CoA. Dephospho-CoA + H2O <=> Pantetheine 4'-phosphate + AMP (R03036, EC 3.6.1.9). Catalysed by nucleoside triphosphate diphosphatase: mazG (GJ672_04580).
* CoA + Apo-[acyl-carrier protein] => Acyl-carrier protein + Adenosine 3',5'-bisphosphate. CoA + Apo-[acyl-carrier protein] <=> Adenosine 3',5'-bisphosphate + Acyl-carrier protein (R01625, EC 2.7.8.7). Catalysed by holo-[acyl-carrier protein] synthase: GJ672_06325.
* Pyruvate => (S)-2-Acetolactate. (S)-2-Acetolactate + CO2 <=> 2 Pyruvate (R00226, EC 2.2.1.6). Catalysed by acetolactate synthase I/II/III large subunit: ilvB (GJ672_07175); acetolactate synthase I/III small subunit: ilvN (GJ672_02530).
* (S)-2-Acetolactate => (R)-2,3-Dihydroxy-3-methylbutanoate. (R)-2,3-Dihydroxy-3-methylbutanoate + NADP+ <=> (S)-2-Acetolactate + NADPH + H+ (R04439, EC 1.1.1.86). Catalysed by ketol-acid reductoisomerase: ilvC (GJ672_02535).
* (R)-2,3-Dihydroxy-3-methylbutanoate => 3-Methyl-2-oxobutanoic acid. (R)-2,3-Dihydroxy-3-methylbutanoate <=> 3-Methyl-2-oxobutanoic acid + H2O (R04441, EC 4.2.1.9). Catalysed by dihydroxy-acid dehydratase: ilvD (GJ672_01590).
* Pantetheine => Pantetheine 4'-phosphate. ATP + Pantetheine <=> ADP + Pantetheine 4'-phosphate (R02971, EC 2.7.1.33). Catalysed by type III pantothenate kinase: GJ672_08450.
* N-((R)-Pantothenoyl)-L-cysteine => (R)-4'-Phosphopantothenoyl-L-cysteine. ATP + N-((R)-Pantothenoyl)-L-cysteine <=> ADP + (R)-4'-Phosphopantothenoyl-L-cysteine (R04391, EC 2.7.1.33). Catalysed by type III pantothenate kinase: GJ672_08450.

## Modules complete in this genome
* Valine/isoleucine biosynthesis, pyruvate => valine / 2-oxobutanoate => isoleucine (M00019)
* Coenzyme A biosynthesis, pantothenate => CoA (M00120)
